# Cell cycle organisation > mitosis and meiosis > metaphase to anaphase transition > Anaphase-Promoting Complex/Cyclosome (APC/C)-dependent ubiquitination > activator protein (FZR)

Organism: Coffea canephora
Source: MapMan bin assignment (PLAZA 5.0)

Genes assigned to this bin (2):
- Cc08_g13760
- Cc02_g07630

Identifier: 13.3.3.1.3
Parent bin: Cell cycle organisation > mitosis and meiosis > metaphase to anaphase transition > Anaphase-Promoting Complex/Cyclosome (APC/C)-dependent ubiquitination
